Organism: Pyrococcus furiosus DSM 3638, genome GCF_000007305.1 (Euryarchaeota); 1 of 4 orthologous groups of one pathway present.

- ProC, Pyrroline-5-carboxylate reductase (COG0345; EC 1.5.1.2): PF_RS08660 (WP_011012861.1, 261 aa)
  (1) L-proline + NAD(+) = (S)-1-pyrroline-5-carboxylate + NADH + 2 H(+). (2) L-proline + NADP(+) = (S)-1-pyrroline-5-carboxylate + NADPH + 2 H(+)
Not found in this genome: ProB (COG0263), ProA (COG0014), OCDMu (COG2423)

Pathway or system: Proline biosynthesis.
